Sulfur metabolism - Ostrinia nubilalis (European corn borer)
KEGG pathway onu00920
Organism: Ostrinia nubilalis (European corn borer) (Eukaryotes > Animals > Insects > Lepidoptera)
Derived from the reference map by orthology, which does not show that the pathway is active here.
Class: Metabolism > Energy metabolism

Sulfur is an essential element for life and the metabolism of organic sulfur compounds plays an important role in the global sulfur cycle. Sulfur occurs in various oxidation states ranging from +6 in sulfate to -2 in sulfide (H2S). Sulfate reduction can occur in both an energy consuming assimilatory pathway and an energy producing dissimilatory pathway. The assimilatory pathway, which is found in a wide range of organisms, produces reduced sulfur compounds for the biosynthesis of S-containing amino acids and does not lead to direct excretion of sulfide. In the dissimilatory pathway, which is restricted to obligatory anaerobic bacterial and archaeal lineages, sulfate (or sulfur) is the terminal electron acceptor of the respiratory chain producing large quantities of inorganic sulfide. Both pathways start from the activation of sulfate by reaction with ATP to form adenylyl sulfate (APS). In the assimilatory pathway APS is converted to 3'-phosphoadenylyl sulfate (PAPS) and then reduced to sulfite, and sulfite is further reduced to sulfide by the assimilatory sulfite reductase. In the dissimilatory pathway APS is directly reduced to sulfite, and sulfite is further reduced to sulfide by the dissimilatory sulfite reductase. The capacity for oxidation of sulfur is quite widespread among bacteria and archaea, comprising phototrophs and chemolithoautotrophs. The SOX (sulfur-oxidation) system is a well-known sulfur oxidation pathway and is found in both photosynthetic and non-photosynthetic sulfur-oxidizing bacteria. Green sulfur bacteria and purple sulfur bacteria carry out anoxygenic photosynthesis with reduced sulfur compounds such as sulfide and elemental sulfur, as well as thiosulfate (in some species with the SOX system), as the electron donor for photoautotrophic growth. In some chemolithoautotrophic sulfur oxidizers (such as Thiobacillus denitrificans), it has been suggested that dissimilatory sulfur reduction enzymes operate in the reverse direction, forming a sulfur oxidation pathway from sulfite to APS and then to sulfate.

Reactions
* Sulfate <=> Adenylyl sulfate. ATP + Sulfate <=> Diphosphate + Adenylyl sulfate (R00529, EC 2.7.7.4). Catalysed by 3'-phosphoadenosine 5'-phosphosulfate synthase: Papss (135071208).
* Adenylyl sulfate => 3'-Phosphoadenylyl sulfate. ATP + Adenylyl sulfate <=> ADP + 3'-Phosphoadenylyl sulfate (R00509, EC 2.7.1.25). Catalysed by 3'-phosphoadenosine 5'-phosphosulfate synthase: Papss.
* O-Acetyl-L-serine + Hydrogen sulfide => L-Cysteine. O-Acetyl-L-serine + Hydrogen sulfide <=> L-Cysteine + Acetate (R00897, EC 2.5.1.47). Catalysed by cysteine synthase: 135077137.
* 3'-Phosphoadenylyl sulfate => Adenylyl sulfate. 3'-Phosphoadenylyl sulfate + H2O <=> Adenylyl sulfate + Orthophosphate (R00508, EC 3.1.3.7). Catalysed by 3'(2'), 5'-bisphosphate nucleotidase: 135080574; Golgi-resident PAP phosphatase: 135077707.
* Sulfite => Sulfate. Sulfite + Oxygen + H2O <=> Sulfate + Hydrogen peroxide (R00533, EC 1.8.3.1). Catalysed by sulfite oxidase: shop (135076857).
* Hydrogen sulfide => S-Sulfanylglutathione. Hydrogen sulfide + Glutathione + Quinone <=> S-Sulfanylglutathione + Hydroquinone (R11929, EC 1.8.5.8). Catalysed by eukaryotic sulfide quinone oxidoreductase: Sqor (135074860).
* S-Sulfanylglutathione => Sulfite. S-Sulfanylglutathione + Oxygen + H2O <=> Glutathione + Sulfite (R08678, EC 1.13.11.18). Catalysed by sulfur dioxygenase: 135077990.
* Methanethiol => Hydrogen sulfide. Methanethiol + Oxygen + H2O <=> Hydrogen sulfide + Formaldehyde + Hydrogen peroxide (R01851, EC 1.8.3.4). Catalysed by methanethiol oxidase: 135077483.
